Organism: Paludisphaera borealis. Proteins placed by automatic annotation (unreviewed entries).

Sub-pathway: (R)-pantoate from 3-methyl-2-oxobutanoate
Step 1 of 2: 3-methyl-2-oxobutanoate hydroxymethyltransferase (EC 2.1.2.11). Genes: panB (BSF38_04930, A0A1U7CWQ4)
  (6R)-5,10-methylene-5,6,7,8-tetrahydrofolate + 3-methyl-2-oxobutanoate + H2O = 2-dehydropantoate + (6S)-5,6,7,8-tetrahydrofolate [RHEA:11824]
Step 2 of 2: 2-dehydropantoate 2-reductase (EC 1.1.1.169). Genes: BSF38_03013 (A0A1U7CRG6)
  (R)-pantoate + NADP(+) = 2-dehydropantoate + NADPH + H(+) [RHEA:16233]

Sub-pathway: beta-alanine from L-aspartate
Step 1 of 1: aspartate 1-decarboxylase (EC 4.1.1.11). Genes: panD (BSF38_03705, A0A1U7CTG5)
  L-aspartate + H(+) = beta-alanine + CO2 [RHEA:19497]

Sub-pathway: (R)-pantothenate from (R)-pantoate and beta-alanine
Step 1 of 1: pantoate--beta-alanine ligase (AMP-forming) (EC 6.3.2.1). Genes: panC (BSF38_03704, A0A1U7CTC0)
  (R)-pantoate + beta-alanine + ATP = (R)-pantothenate + AMP + diphosphate + H(+) [RHEA:10912]

Pathway: (R)-pantothenate biosynthesis (cofactor biosynthesis) in Paludisphaera borealis.
